# mRNA surveillance pathway - Felis catus (domestic cat)
KEGG pathway fca03015
Organism: Felis catus (domestic cat) (Eukaryotes > Animals > Mammals > Carnivora)
Genes are placed on KEGG's reference pathway by orthology. The organism may not use every step.
Class: Genetic Information Processing > Translation

The mRNA surveillance pathway is a quality control mechanism that detects and degrades abnormal mRNAs. These pathways include nonsense-mediated mRNA decay (NMD), nonstop mRNA decay (NSD), and no-go decay (NGD). NMD is a mechanism that eliminates mRNAs containing premature translation-termination codons (PTCs). In vertebrates, PTCs trigger efficient NMD when located upstream of an exon junction complex (EJC). Upf3, together with Upf1 and Upf2, may signal the presence of the PTC to the 5'end of the transcript, resulting in decapping and rapid exonucleolytic digestion of the mRNA. In the NSD pathway, which targets mRNAs lacking termination codons, the ribosome is believed to translate through the 3' untranslated region and stall at the end of the poly(A) tail. NSD involves an eRF3-like protein, Ski7p, which is hypothesized to bind the empty A site of the ribosome and recruit the exosome to degrade the mRNA from the 3' end. NGD targets mRNAs with stalls in translation elongation for endonucleolytic cleavage in a process involving the Dom34 and Hbs1 proteins.

Interactions and regulation (reference wiring, genes placed by orthology)
  NCBP1 binds NCBP2 and UPF1.
  NUDT21 binds CPSF7/CPSF6.
  CLP1 binds PCF11.
  The complex of FIP1L1 + CPSF3 + CPSF2 + CPSF1 + CPSF4L/CPSF4 binds the complex of WDR33 + WDR82 + PPP1CC/PPP1CB/PPP1CA + SSU72/111559045 [SSU72].
  NXF1 group (NXF1, 101092919 [NXF], 101093921 [NXF], 105259665 [NXF], 101094164 [NXF]) binds NXT1/NXT2.
  SYMPK binds the complex of CSTF1 + CSTF2T/CSTF2 + CSTF3.
  MSI1/MSI2/DAZAP1 binds PABPC1L group (PABPC1L, PABPC4, PABPC1L2B, PABPC4L, PABPC1, PABPC5).
  ETF1 binds the complex of UPF1 + UPF2 + UPF3B/UPF3A.
  The complex of UPF1 + UPF2 + UPF3B/UPF3A binds GSPT2/GSPT1.
  GSPT2/GSPT1 binds PABPC1L group.
  SMG1 binds PPP2CA group (PPP2CA, PPP2CB, PPP2R1A, PPP2R1B, PPP2R2D, PPP2R2A, PPP2R2B, PPP2R2C, PPP2R3A, PPP2R3C, PPP2R3B, PPP2R5D, PPP2R5A, PPP2R5B, PPP2R5E, PPP2R5C) and SMG7.
  SMG1 activates UPF1 by phosphorylation and binding.
  SMG7 binds SMG5 and UPF1.
  SMG5 binds UPF1.
  PPP2CA group binds SMG5 and SMG6.
  SMG6 binds UPF1.
  HBS1L binds PELO.

Genes
  NCBP1 (101082602): LOW QUALITY PROTEIN: nuclear cap-binding protein subunit 1 [K12882]
  NCBP2 (101083615): nuclear cap-binding protein subunit 2 [K12883]
  UPF3B (101084940): regulator of nonsense transcripts 3B isoform X2 [K14328]
  UPF3A (101099267): regulator of nonsense transcripts 3A isoform X4 [K14328]
  RBM8A (101098563): RNA-binding protein 8A isoform X1 [K12876]
  MAGOH (101093790): protein mago nashi homolog [K12877]
  MAGOHB (101101144): protein mago nashi homolog 2 isoform X4 [K12877]
  CASC3 (101095867): protein CASC3 [K14323]
  EIF4A3 (101094465): eukaryotic initiation factor 4A-III [K13025; EC 5.6.2.7]
  SAP18 (101083563): histone deacetylase complex subunit SAP18 isoform X4 [K14324]
  PNN (101087411): pinin [K13114]
  111558772: LOW QUALITY PROTEIN: pinin-like [K13114]
  ACIN1 (101092859): apoptotic chromatin condensation inducer in the nucleus isoform X1 [K12875]
  RNPS1 (101080677): RNA-binding protein with serine-rich domain 1 isoform X1 [K14325]
  ALYREF (101100167): THO complex subunit 4 [K12881]
  DDX19A (101087286): ATP-dependent RNA helicase DDX19A isoform X1 [K18655; EC 5.6.2.7]
  101087696: ATP-dependent RNA helicase DDX19B isoform X2 [K18655; EC 5.6.2.7]
  GLE1 (101080492): nucleoporin GLE1 isoform X1 [K18723]
  NXF1 (101092292): nuclear RNA export factor 1 [K14284]
  101092919: nuclear RNA export factor 2-like isoform X2 [K14284]
  101093921: nuclear RNA export factor 2 [K14284]
  105259665: nuclear RNA export factor 3-like [K14284]
  101094164: LOW QUALITY PROTEIN: nuclear RNA export factor 3-like [K14284]
  NXT1 (101085619): NTF2-related export protein 1 [K14285]
  NXT2 (101090496): NTF2-related export protein 2 isoform X1 [K14285]
  DDX39B (101083847): spliceosome RNA helicase DDX39B [K12812; EC 5.6.2.7]
  PYM1 (101092276): partner of Y14 and mago [K14294]
  SRRM1 (101098241): LOW QUALITY PROTEIN: serine/arginine repetitive matrix protein 1 [K13171]
  101095921: serine/arginine repetitive matrix protein 1-like [K13171]
  RNGTT (101096893): mRNA-capping enzyme [K13917; EC 2.7.7.50, 3.6.1.74]
  RNMT (101093649): mRNA cap guanine-N7 methyltransferase [K00565; EC 2.1.1.56]
  FUS (101088901): RNA-binding protein FUS isoform X1 [K13098]
  TARDBP (101097257): TAR DNA-binding protein 43 isoform X1 [K23600]
  PABPN1L (101092223): embryonic polyadenylate-binding protein 2 [K14396]
  PABPN1 (102901720): polyadenylate-binding protein 2 [K14396]
  NUDT21 (101101604): cleavage and polyadenylation specificity factor subunit 5 [K14397]
  CPSF7 (101082092): cleavage and polyadenylation specificity factor subunit 7 isoform X1 [K14398]
  CPSF6 (101101394): cleavage and polyadenylation specificity factor subunit 6 isoform X1 [K14398]
  PAPOLA (101083345): poly(A) polymerase alpha isoform X3 [K14376; EC 2.7.7.19]
  PAPOLG (101082998): poly(A) polymerase gamma isoform X1 [K14376; EC 2.7.7.19]
  PAPOLB (102902484): LOW QUALITY PROTEIN: poly(A) polymerase beta [K14376; EC 2.7.7.19]
  CLP1 (101091047): polyribonucleotide 5'-hydroxyl-kinase Clp1 [K14399; EC 2.7.1.78]
  PCF11 (101099901): pre-mRNA cleavage complex 2 protein Pcf11 isoform X1 [K14400]
  CPSF1 (101096701): cleavage and polyadenylation specificity factor subunit 1 [K14401]
  CPSF2 (101097813): cleavage and polyadenylation specificity factor subunit 2 [K14402]
  CPSF3 (101089510): cleavage and polyadenylation specificity factor subunit 3 isoform X1 [K14403; EC 3.1.27.-]
  CPSF4L (101092311): putative cleavage and polyadenylation specificity factor subunit 4-like protein isoform X1 [K14404]
  CPSF4 (101085423): cleavage and polyadenylation specificity factor subunit 4 isoform X1 [K14404]
  FIP1L1 (101092180): pre-mRNA 3'-end-processing factor FIP1 isoform X3 [K14405]
  WDR33 (101092953): pre-mRNA 3' end processing protein WDR33 isoform X1 [K15542]
  WDR82 (101081529): WD repeat-containing protein 82 [K14962]
  PPP1CC (101100922): serine/threonine-protein phosphatase PP1-gamma catalytic subunit [K06269; EC 3.1.3.16]
  PPP1CB (101092932): serine/threonine-protein phosphatase PP1-beta catalytic subunit [K06269; EC 3.1.3.16]
  PPP1CA (109492306): serine/threonine-protein phosphatase PP1-alpha catalytic subunit [K06269; EC 3.1.3.16]
  SSU72 (101086792): RNA polymerase II subunit A C-terminal domain phosphatase SSU72 [K15544; EC 3.1.3.16]
  111559045: RNA polymerase II subunit A C-terminal domain phosphatase SSU72-like [K15544; EC 3.1.3.16]
  CSTF1 (101090931): cleavage stimulation factor subunit 1 [K14406]
  CSTF2T (101090389): cleavage stimulation factor subunit 2 tau variant [K14407]
  CSTF2 (101086122): cleavage stimulation factor subunit 2 isoform X1 [K14407]
  CSTF3 (101089960): cleavage stimulation factor subunit 3 [K14408]
  SYMPK (101092974): symplekin isoform X1 [K06100]
  MSI1 (101081170): RNA-binding protein Musashi homolog 1 isoform X1 [K14411]
  MSI2 (101084147): RNA-binding protein Musashi homolog 2 isoform X1 [K14411]
  DAZAP1 (101096952): DAZ-associated protein 1 isoform X1 [K14411]
  PABPC1L (101089931): polyadenylate-binding protein 1-like [K13126]
  PABPC4 (101095427): polyadenylate-binding protein 4 isoform X1 [K13126]
  PABPC1L2B (105260217): LOW QUALITY PROTEIN: polyadenylate-binding protein 1-like 2 [K13126]
  PABPC4L (101080709): polyadenylate-binding protein 4-like [K13126]
  PABPC1 (101083238): polyadenylate-binding protein 1 [K13126]
  PABPC1L2B (111558721): polyadenylate-binding protein 1-like 2 [K13126]
  PABPC5 (101099028): polyadenylate-binding protein 5 [K13126]
  ETF1 (101088644): eukaryotic peptide chain release factor subunit 1 isoform X1 [K03265]
  GSPT2 (101089420): eukaryotic peptide chain release factor GTP-binding subunit ERF3B [K03267]
  GSPT1 (101082538): eukaryotic peptide chain release factor GTP-binding subunit ERF3A isoform X1 [K03267]
  UPF1 (101096043): LOW QUALITY PROTEIN: regulator of nonsense transcripts 1 [K14326; EC 5.6.2.5, 5.6.2.3]
  UPF2 (101085899): regulator of nonsense transcripts 2 [K14327]
  SMG1 (101096436): serine/threonine-protein kinase SMG1 isoform X1 [K08873; EC 2.7.11.1]
  SMG7 (101088454): protein SMG7 isoform X1 [K14409]
  SMG5 (101085434): protein SMG5 isoform X3 [K11125]
  SMG6 (101099159): telomerase-binding protein EST1A [K11124; EC 3.1.-.-]
  PPP2CA (101099271): serine/threonine-protein phosphatase 2A catalytic subunit alpha isoform [K04382; EC 3.1.3.16]
  PPP2CB (101094667): serine/threonine-protein phosphatase 2A catalytic subunit beta isoform [K04382; EC 3.1.3.16]
  PPP2R1A (101083726): serine/threonine-protein phosphatase 2A 65 kDa regulatory subunit A alpha isoform [K03456]
  PPP2R1B (101081075): serine/threonine-protein phosphatase 2A 65 kDa regulatory subunit A beta isoform isoform X1 [K03456]
  PPP2R2D (101086093): serine/threonine-protein phosphatase 2A 55 kDa regulatory subunit B delta isoform [K04354]
  PPP2R2A (101099546): serine/threonine-protein phosphatase 2A 55 kDa regulatory subunit B alpha isoform isoform X1 [K04354]
  PPP2R2B (101084083): serine/threonine-protein phosphatase 2A 55 kDa regulatory subunit B beta isoform isoform X1 [K04354]
  PPP2R2C (101091784): protein phosphatase 2, regulatory subunit B, gamma isoform X2 [K04354]
  PPP2R3A (101083363): serine/threonine-protein phosphatase 2A regulatory subunit B'' subunit alpha isoform X3 [K11583]
  PPP2R3C (101084114): serine/threonine-protein phosphatase 2A regulatory subunit B'' subunit gamma isoform X1 [K11583]
  PPP2R3B (101097466): serine/threonine-protein phosphatase 2A regulatory subunit B'' subunit beta [K11583]
  PPP2R5D (101083266): serine/threonine-protein phosphatase 2A 56 kDa regulatory subunit delta isoform [K11584]
  PPP2R5A (101083734): serine/threonine-protein phosphatase 2A 56 kDa regulatory subunit alpha isoform [K11584]
  PPP2R5B (101081164): serine/threonine-protein phosphatase 2A 56 kDa regulatory subunit beta isoform isoform X2 [K11584]
  PPP2R5E (101085293): serine/threonine-protein phosphatase 2A 56 kDa regulatory subunit epsilon isoform isoform X1 [K11584]
  PPP2R5C (101094427): serine/threonine-protein phosphatase 2A 56 kDa regulatory subunit gamma isoform isoform X2 [K11584]
  HBS1L (101100135): HBS1-like protein isoform X1 [K14416]
  PELO (101089983): protein pelota homolog [K06965]
